A KEGG organism pathway
Organism: Pterocles gutturalis (yellow-throated sandgrouse) (Eukaryotes > Animals > Birds > other Neoaves)
Projected from a reference pathway through KEGG orthologs, so not all of it need apply to this organism.

[Genes]
- SLC10A1 (104462369): LOW QUALITY PROTEIN: sodium/bile acid cotransporter [K14341]
- EGFR (104464895): epidermal growth factor receptor [K04361; EC 2.7.10.1]
- SCARB1 (104462558): scavenger receptor class B member 1 [K13885]
- CD81 (104464508): CD81 antigen [K06508]
- 104459364: claudin-19-like [K06087]
- CLDN20 (104461029): claudin-20 [K06087]
- 104461419: claudin-22-like [K06087]
- CLDN2 (104461946): claudin-2 [K06087]
- 104463624: claudin-8-like [K06087]
- 104463625: claudin-8-like [K06087]
- CLDN23 (104463674): LOW QUALITY PROTEIN: claudin-23 [K06087]
- CLDN1 (104464887): claudin-1 [K06087]
- 104465046: claudin-3-like [K06087]
- CLDN18 (104465550): claudin-18 isoform X1 [K06087]
- 104466370: claudin-16-like [K06087]
- 104466662: claudin-4-like [K06087]
- CLDN16 (104467194): claudin-16 [K06087]
- 104467561: LOW QUALITY PROTEIN: claudin-3-like [K06087]
- CLDN14 (104468361): claudin-14 [K06087]
- CLDN10 (104469239): claudin-10 [K06087]
- 104469378: claudin-11 [K06087]
- CLDN12 (104469766): claudin-12 [K06087]
- CD9 (104461046): CD9 antigen [K06460]
- LAMP1 (104459232): lysosome-associated membrane glycoprotein 1 [K06528]
- LAMP2 (104462907): lysosome-associated membrane glycoprotein 2 [K06528]
- DPP4 (104465660): dipeptidyl peptidase 4 [K01278; EC 3.4.14.5]
- PDCD6IP (104460968): programmed cell death 6-interacting protein [K12200]
- IST1 (104457757): IST1 homolog isoform X1 [K19476]
- CHMP1A (104462176): charged multivesicular body protein 1a [K12197]
- CHMP1B (104470748): charged multivesicular body protein 1b [K12197]
- CHMP4B (104471260): charged multivesicular body protein 4b [K12194]
- CHMP7 (104459252): charged multivesicular body protein 7 [K15053]
- 104460193: vacuolar protein sorting-associated protein 4B [K12196]
- EPCAM (104457714): epithelial cell adhesion molecule [K06737]
- TGOLN2 (104465598): trans-Golgi network integral membrane protein 2 [K27870]
- TSG101 (104470487): tumor susceptibility gene 101 protein [K12183]

Name of this pathway: Virion - Hepatitis viruses - Pterocles gutturalis (yellow-throated sandgrouse)
KEGG pathway pguu03272
Class: Genetic Information Processing > Information processing in viruses
